L-cysteine biosynthesis in Apibacter mensalis

Class: Amino-acid biosynthesis. Proteins placed by automatic annotation (unreviewed entries).

Other members. Genes: Ga0061079_11062 (A0A0X3ASC7)
